Protein biosynthesis > organelle machinery > mitochondrial ribosome > small ribosomal subunit proteome > component mtRPS9
Carica papaya, MapMan bin assignment (PLAZA 5.0)

Identifier: 17.7.1.2.7
Parent bin: Protein biosynthesis > organelle machinery > mitochondrial ribosome > small ribosomal subunit proteome

Genes assigned to this bin (1):
- Cpa.g.sc1.394
